Tetrahydrofolylpolyglutamate biosynthesis in Chelonia mydas

Class: Cofactor biosynthesis. Proteins placed by automatic annotation (unreviewed entries).

Member: tetrahydrofolate synthase (EC 6.3.2.17). Genes: UY3_04688 (M7BQW9)
  (6S)-5,6,7,8-tetrahydrofolyl-(gamma-L-Glu)(n) + L-glutamate + ATP = (6S)-5,6,7,8-tetrahydrofolyl-(gamma-L-Glu)(n+1) + ADP + phosphate + H(+) [RHEA:10580]
